Organism: Escherichia coli (strain SE11)
Category: Metabolite Pathway / Metabolic
Propagated by homology from SMP0000906

Summary
The synthesis of amino sugars and nucleotide sugars starts with the phosphorylation of N-Acetylmuramic acid (MurNac) through its transport from the periplasmic space to the cytoplasm. Once in the cytoplasm, MurNac and water undergo a reversible reaction through a N-acetylmuramic acid 6-phosphate etherase, producing a D-lactic acid and N-Acetyl-D-Glucosamine 6-phosphate. This latter compound can also be introduced into the cytoplasm through a phosphorylating PTS permase in the inner membrane that allows for the transport of N-Acetyl-D-glucosamine from the periplasmic space. N-Acetyl-D-Glucosamine 6-phosphate can also be obtained from chitin dependent reactions. Chitin is hydrated through a bifunctional chitinase to produce chitobiose. This in turn gets hydrated by a beta-hexosaminidase to produce N-acetyl-D-glucosamine. The latter undergoes an atp dependent phosphorylation leading to the production of N-Acetyl-D-Glucosamine 6-phosphate. N-Acetyl-D-Glucosamine 6-phosphate is then be deacetylated in order to produce Glucosamine 6-phosphate through a N-acetylglucosamine-6-phosphate deacetylase. This compound can either be isomerized or deaminated into Beta-D-fructofuranose 6-phosphate through a glucosamine-fructose-6-phosphate aminotransferase and a glucosamine-6-phosphate deaminase respectively. Glucosamine 6-phosphate undergoes a reversible reaction to glucosamine 1 phosphate through a phosphoglucosamine mutase. This compound is then acetylated through a bifunctional protein glmU to produce a N-Acetyl glucosamine 1-phosphate. N-Acetyl glucosamine 1-phosphate enters the nucleotide sugar synthesis by reacting with UTP and hydrogen ion through a bifunctional protein glmU releasing pyrophosphate and a Uridine diphosphate-N-acetylglucosamine.This compound can either be isomerized into a UDP-N-acetyl-D-mannosamine or undergo a reaction with phosphoenolpyruvic acid through UDP-N-acetylglucosamine 1-carboxyvinyltransferase releasing a phosphate and a UDP-N-Acetyl-alpha-D-glucosamine-enolpyruvate. UDP-N-acetyl-D-mannosamine undergoes a NAD dependent dehydrogenation through a UDP-N-acetyl-D-mannosamine dehydrogenase, releasing NADH, a hydrogen ion and a UDP-N-Acetyl-alpha-D-mannosaminuronate, This compound is then used in the production of enterobacterial common antigens. UDP-N-Acetyl-alpha-D-glucosamine-enolpyruvate is reduced through a NADPH dependent UDP-N-acetylenolpyruvoylglucosamine reductase, releasing a NADP and a UDP-N-acetyl-alpha-D-muramate. This compound is involved in the D-glutamine and D-glutamate metabolism.

Reactions among these elements
1. Glucose 6-phosphate => α-D-Glucose 1-phosphate; catalysed by phosphoglucomutase

Proteins
Transcriptional regulator; Phosphoglucomutase; Glucose-1-phosphate thymidylyltransferase; Phosphoglucosamine mutase; dTDP-glucose 4,6-dehydratase; Phosphocarrier protein HPr; PTS system glucose-specific EIICB component

Genes in the diagram
ECSE_3421, ECSE_3427, ECSE_0415, ECSE_2400, tatB, ECSE_0750, ECSE_4072, ECSE_1379, yciU, glmM, ECSE_1687, ECSE_4071, murR, ECSE_2706, ECSE_2708, ECSE_4008, ECSE_1165

Compounds and other labels in the diagram
Acetic acid; Adenosine diphosphate; Adenosine triphosphate; ADP-glucose; Ammonium; Chitin; Chitobiose; D-Lactic acid; Galactose 1-phosphate; GDP-4-dehydro-6-deoxy-α-D-mannose; GDP-4-Dehydro-6-L-deoxygalactose; GDP-β-L-fucose; Glucosamine 6-phosphate; Glucose 6-phosphate; Guanosine diphosphate mannose; Guanosine triphosphate; Hydrogen Ion; MurNAc; MurNAc-6-P; N-Acetyl-D-glucosamine; N-Acetyl-D-Glucosamine 6-Phosphate; NADP; NADPH; Protein; Pyrophosphate; Starch; Sucrose; transcriptional regulator; UDP-galactose; Uridine diphosphate glucose; Water; α-D-Glucose; α-D-Glucose 1-phosphate; α-D-mannose; α-D-mannose 1-phosphate; α-D-Mannose 6-phosphate; β-D-fructofuranose 6-phosphate

Pathway: Amino Sugar and Nucleotide Sugar Metabolism II (SMP0408669, PW449873)